Organism: Amborella trichopoda
Source: MapMan bin assignment (PLAZA 5.0)

Genes assigned to this bin (1):
- ATR0626G015

MapMan bin: Solute transport > primary active transport > V-type ATPase complex > peripheral V1 subcomplex > subunit A
Identifier: 24.1.1.2.1
Parent bin: Solute transport > primary active transport > V-type ATPase complex > peripheral V1 subcomplex
